L-phenylalanine biosynthesis in Nocardioides guangzhouensis

Class: Amino-acid biosynthesis. Proteins placed by automatic annotation (unreviewed entries).

Sub-pathway: phenylpyruvate from prephenate
Step 1 of 1: prephenate dehydratase (EC 4.2.1.51). Genes: EKO23_02105 (A0A4Q4ZK08)
  prephenate + H(+) = 3-phenylpyruvate + CO2 + H2O [RHEA:21648]
